Organism: Homo sapiens
Modification: phosphorylation
Evidence: text mining, prediction, high-throughput screens or automatic expansion of pathway diagrams; not curated as such by hand; the effect may be indirect

Proteins and sites reported downstream:
- CDH5: Tyr685 [REACH, Sparser; PMID 21858121, 27506620]
- PTK2: Tyr397 [REACH; PMID 27941161]; Ser910 [Sparser; PMID 25371820]

Upstream protein: ANGPT2
Protein name: Angiopoietin-2